Organism: Sphingomonas mucosissima. Proteins placed by automatic annotation (unreviewed entries).

Sub-pathway: L-tryptophan from chorismate
Step 1 of 5: anthranilate synthase (EC 4.1.3.27). Genes: trpE (SPMU_04960, A0A245ZQZ7)
  chorismate + L-glutamine = anthranilate + pyruvate + L-glutamate + H(+) [RHEA:21732]
Step 2 of 5: anthranilate phosphoribosyltransferase (EC 2.4.2.18). Genes: trpD (SPMU_04910, A0A245ZR23)
  N-(5-phospho-beta-D-ribosyl)anthranilate + diphosphate = 5-phospho-alpha-D-ribose 1-diphosphate + anthranilate [RHEA:11768]
Step 3 of 5: phosphoribosylanthranilate isomerase (EC 5.3.1.24). Genes: trpF (SPMU_09120, A0A245ZS51)
  N-(5-phospho-beta-D-ribosyl)anthranilate = 1-(2-carboxyphenylamino)-1-deoxy-D-ribulose 5-phosphate [RHEA:21540]
Step 4 of 5: indole-3-glycerol-phosphate synthase (EC 4.1.1.48). Genes: trpC (SPMU_04900, A0A245ZR07)
  1-(2-carboxyphenylamino)-1-deoxy-D-ribulose 5-phosphate + H(+) = (1S,2R)-1-C-(indol-3-yl)glycerol 3-phosphate + CO2 + H2O [RHEA:23476]
Step 5 of 5: tryptophan synthase (EC 4.2.1.20). Genes: trpA (SPMU_09100, A0A245ZS56), trpB (SPMU_09110, A0A245ZS58)
  (1S,2R)-1-C-(indol-3-yl)glycerol 3-phosphate + L-serine = D-glyceraldehyde 3-phosphate + L-tryptophan + H2O [RHEA:10532]

Pathway: L-tryptophan biosynthesis (amino-acid biosynthesis) in Sphingomonas mucosissima.
